S-adenosyl-L-methionine biosynthesis in Thermoclostridium stercorarium subsp. stercorarium DSM 8532

Class: Amino-acid biosynthesis. Proteins placed by automatic annotation (unreviewed entries).

Sub-pathway: S-adenosyl-L-methionine from L-methionine
Step 1 of 1: methionine adenosyltransferase (EC 2.5.1.6). Genes: metK1 (Cst_c23370, L7VR89), metK2 (Cst_c25930, L7VVE3)
  L-methionine + ATP + H2O = S-adenosyl-L-methionine + phosphate + diphosphate [RHEA:21080]
